Taurine and hypotaurine metabolism - Ectopseudomonas alcaliphila
KEGG pathway pall00430
Organism: Ectopseudomonas alcaliphila (Prokaryotes > Bacteria > other Gammaproteobacteria > Ectopseudomonas)
Genes are placed on KEGG's reference pathway by orthology. The organism may not use every step.
Class: Metabolism > Metabolism of other amino acids

Phosphate acetyltransferase-acetate kinase pathway, acetyl-CoA => acetate (module M00579, complete in this genome):
Step 1: Acetyl-CoA <=> Acetyl phosphate. Acetyl-CoA + Orthophosphate <=> CoA + Acetyl phosphate (R00230, EC 2.3.1.8). Catalysed by phosphate acetyltransferase: UYA_18975.
Step 2: Acetyl phosphate <=> Acetate. ATP + Acetate <=> ADP + Acetyl phosphate (R00315, EC 2.7.2.1). Catalysed by acetate kinase: UYA_18970.

Further reactions:
2-Oxoglutarate + Taurine => L-Glutamate + Sulfoacetaldehyde. Taurine + 2-Oxoglutarate <=> Sulfoacetaldehyde + L-Glutamate (R01684, EC 2.6.1.55). Catalysed by taurine---2-oxoglutarate transaminase: UYA_03375.
Sulfoacetaldehyde => 2-Hydroxyethanesulfonate. Sulfoacetaldehyde + NADPH + H+ <=> 2-Hydroxyethanesulfonate + NADP+ (R02600, EC 1.1.1.313). Catalysed by sulfoacetaldehyde reductase: UYA_03345.
L-Glutamate => 2-Oxoglutarate. L-Glutamate + NAD+ + H2O <=> 2-Oxoglutarate + Ammonia + NADH + H+ (R00243, EC 1.4.1.2). Catalysed by glutamate dehydrogenase: UYA_15445.
Taurine => 5-L-Glutamyl-taurine. (5-L-Glutamyl)-peptide + Taurine <=> Peptide + 5-L-Glutamyl-taurine (R01687, EC 2.3.2.2). Catalysed by gamma-glutamyltranspeptidase / glutathione hydrolase: UYA_22330.
L-Alanine <=> Pyruvate. L-Alanine + NAD+ + H2O <=> Pyruvate + Ammonia + NADH + H+ (R00396, EC 1.4.1.1). Catalysed by alanine dehydrogenase: UYA_02145.

Modules complete in this genome:
Phosphate acetyltransferase-acetate kinase pathway, acetyl-CoA => acetate (M00579)
